One subsystem of EMBL GEMs Terrimicrobium sacchariphilum NM 5, a genome-scale metabolic model of Terrimicrobium sacchariphilum NM 5: 3 reactions and 2 genes.
The model file names no subsystems; reactions are grouped by the subsystem or pathway that their identifiers have in BiGG, VMH, KEGG or MetaCyc, so a group may be only a fragment of its pathway.

1. 2C-methyl-D-erythritol 2,4 cyclodiphosphate dehydratase
   2-C-methyl-D-erythritol 2,4-cyclodiphosphate + NADPH → 1-hydroxy-2-methyl-2-(E)-butenyl 4-diphosphate + H2O + NADP+  (cytosol)
   Genes: WP_075077559.1

2. 1-hydroxy-2-methyl-2-(E)-butenyl 4-diphosphate reductase (dmpp), EC 1.17.1.2
   H+ + 1-hydroxy-2-methyl-2-(E)-butenyl 4-diphosphate + NADPH → Dimethylallyl diphosphate + H2O + NADP+  (cytosol)
   Genes: WP_075080762.1

3. 1-hydroxy-2-methyl-2-(E)-butenyl 4-diphosphate reductase (ipdp), EC 1.17.1.2
   H+ + 1-hydroxy-2-methyl-2-(E)-butenyl 4-diphosphate + NADPH → H2O + Isopentenyl diphosphate + NADP+  (cytosol)
   Genes: WP_075080762.1

Genes: WP_075080762.1, WP_075077559.1

Subsystem: Terpenoid backbone biosynthesis